folate polyglutamylation II

Organism: Drosophila melanogaster
Source: FlyCyc (gene list; steps from MetaCyc) (computationally predicted pathway/genome database)

Identifier: PWY-2161B
Pathway class: Folate Biosynthesis
Expected taxonomic range: Eukaryota
References: PMID 2341911, 2174100, 2867095, 6547136, 13906633, 2736319, 11145267, 1150668, 11501996, 405403, 8343522

Summary (from the reference record of this pathway):
General Background

Folates are required in a variety of reactions (known as one-carbon metabolism) in both bacterial and mammalian tissues, where they act as carriers of one-carbon units in various oxidation states. These one-carbon units are utilized in the biosynthesis of various cellular components, including glycine, methionine, formylmethionine, thymidylate, pantothenate and purine nucleotides.

During folate biosynthesis the enzyme EC 6.3.2.12, dihydrofolate synthase, adds an L-glutamate residue to 7,8-dihydropteroate, resulting in 7,8-dihydrofolate monoglutamate, also known as H2PteGlu1. This molecule in turn is reduced by dihydrofolate reductase to tetrahydropteroyl mono-L-glutamate (tetrahydrofolate, H4PteGlu1, or THF) (see superpathway of tetrahydrofolate biosynthesis and salvage). THF can then be converted to several other folate molecules [PMID 11501996] (see folate transformations I).

However, most folate molecules are further modified in cells by successive additions of L-glutamate residues, forming folate polyglutamates (or folylpoly-γ-glutamates) (see folate polyglutamylation). Most of the glutamate residues are added by γ-carboxy-linked polyglutamylation via an amide linkage to the γ-carboxylate group of the folate or folate derivative. Since these isopeptide bonds are different from the more common α-carboxyl-linked amide bonds, they are not hydrolyzed by most peptidases or proteases.

About This Pathway

As vertebrates are not able to synthesize folate in vivo, they are absolutely dependent on nutritional sources, making folate a vitamin. Food folates exist mainly as the polyglutamylated forms N5-methyl-tetrahydrofolate (N5-methyl-H4PteGlun) and N10-formyl-tetrahydrofolate (N10-formyl-H4PteGlun) [PMID 405403].

In animals, during the absorption of food folates, which are usually polyglutamylated, the folate derivatives are hydrolyzed to a mono-glutamate level prior to transport by the enzyme EC 3.4.19.9, γ-glutamyl hydrolase. The monoglutamylated forms are then metabolized within the enterocyte into N5-methyl-tetrahydropteroyl mono-L-glutamate. This monoglutamyl folate coenzyme is the plasma form of the vitamin [PMID 13906633, 2736319], and is transported to peripheral tissues where it is demethylated by the vitamin B12-dependent EC 2.1.1.13, methionine synthase, to monoglutamyl tetrahydrofolate (H4PteGlu1).

γ-Glutamyl hydrolases were characterized from multiple sources, and exhibit either endo- or exopeptidase activity, depending on the organism and tissue of origin [PMID 6547136]. In mammals they are often lysosomal with an acidic pH optimum [PMID 2174100]. The enzyme is often sulfhydryl and zinc dependent [PMID 2867095, 2341911], may be heavily glycosylated [PMID 1150668, 8343522], and has molecular mass between 50 and 150 kDa.

Steps:
1. a tetrahydrofolate + n-1 H2O => 5,6,7,8-tetrahydrofolate + n-1 L-glutamate (EC 3.4.19.9; RXN-3741)

Genes (3): Fpgs1, l(3)72Dp, l(3)72Dr
